L-isoleucine biosynthesis in Prauserella sediminis

Class: Amino-acid biosynthesis. Proteins placed by automatic annotation (unreviewed entries).

Sub-pathway: 2-oxobutanoate from pyruvate
Step 1 of 3: (R)-citramalate synthase (EC 2.3.3.21). Genes: FB384_000391 (A0A839XGA0)
  pyruvate + acetyl-CoA + H2O = (3R)-citramalate + CoA + H(+) [RHEA:19045]

Sub-pathway: L-isoleucine from 2-oxobutanoate
Step 1 of 4: acetolactate synthase (EC 2.2.1.6). Genes: FB384_000398 (A0A839XIV8), FB384_000397 (A0A839XL76)
  2 pyruvate + H(+) = (2S)-2-acetolactate + CO2 [RHEA:25249]
Step 2 of 4: ketol-acid reductoisomerase (NADP(+)) (EC 1.1.1.86); ketol-acid reductoisomerase [NAD(P)(+)] (EC 1.1.1.383). Genes: ilvC (FB384_000396, A0A839XBZ4)
  (2R)-2,3-dihydroxy-3-methylbutanoate + NADP(+) = (2S)-2-acetolactate + NADPH + H(+) [RHEA:22068]
  (2R,3R)-2,3-dihydroxy-3-methylpentanoate + NADP(+) = (S)-2-ethyl-2-hydroxy-3-oxobutanoate + NADPH + H(+) [RHEA:13493]
Step 3 of 4: dihydroxy-acid dehydratase (EC 4.2.1.9). Genes: ilvD (FB384_000401, A0A839XGB1), ilvD (FB384_000461, A0A839XGG8)
  (2R)-2,3-dihydroxy-3-methylbutanoate = 3-methyl-2-oxobutanoate + H2O [RHEA:24809]
  (2R,3R)-2,3-dihydroxy-3-methylpentanoate = (S)-3-methyl-2-oxopentanoate + H2O [RHEA:27694]
Step 4 of 4: branched-chain-amino-acid transaminase (EC 2.6.1.42). Genes: FB384_000127 (A0A839XKG6)
  L-valine + 2-oxoglutarate = 3-methyl-2-oxobutanoate + L-glutamate [RHEA:24813]
  L-leucine + 2-oxoglutarate = 4-methyl-2-oxopentanoate + L-glutamate [RHEA:18321]
  L-isoleucine + 2-oxoglutarate = (S)-3-methyl-2-oxopentanoate + L-glutamate [RHEA:24801]
